Lipid IV(A) biosynthesis in Phytophthora ramorum

Class: Glycolipid biosynthesis. Proteins placed by automatic annotation (unreviewed entries).

Sub-pathway: lipid IV(A) from (3R)-3-hydroxytetradecanoyl-[acyl-carrier-protein] and UDP-N-acetyl-alpha-D-glucosamine
Step 2 of 6: UDP-3-O-acyl-N-acetylglucosamine deacetylase (EC 3.5.1.108). Genes: Phyra71585 (H3G9C2)
  a UDP-3-O-[(3R)-3-hydroxyacyl]-N-acetyl-alpha-D-glucosamine + H2O = a UDP-3-O-[(3R)-3-hydroxyacyl]-alpha-D-glucosamine + acetate [RHEA:67816]

Not placed at a step:
Other members. Genes: Phyra79352 (H3GR71)
